L-proline degradation

Organism: Ostreococcus lucimarinus
Source: OlucimarinusCyc enzyme list, placed on PMN pathways by enzyme name (computationally predicted pathway/genome database)

Steps:
1. an electron-transfer quinone + L-proline [in] => an electron-transfer quinol + H+ [in] + (S)-1-pyrroline-5-carboxylate [in] (EC 1.5.5.2; RXN-14903; location: inner membrane (sensu Gram-negative Bacteria))
   enzyme: proline dehydrogenase, encoded by EUGENE.0400010298
2. H+ + H2O + (S)-1-pyrroline-5-carboxylate <=> L-glutamate 5-semialdehyde (SPONTPRO-RXN; spontaneous)
3. L-glutamate 5-semialdehyde + H2O + NAD+ => L-glutamate + NADH + 2 H+ (EC 1.2.1.88; RXN-14116)
   enzyme: 1-pyrroline-5-carboxylate dehydrogenase, encoded by EUGENE.0300010586

Genes (2): EUGENE.0400010298, EUGENE.0300010586

Identifier: PROUT-PWY
Synonyms: L-proline utilization
Pathway class: L-proline Degradation
Evidence in the reference record: experimental

Summary (from the reference record of this pathway):
Like in other organisms, proline degradation in plants is catalyzed by sequential actions of two enzymes, proline dehydrogenase 1 and 1-pyrroline-5-carboxylate dehydrogenase. The cofactor of the former is unknown, whereas 1-pyrroline-5-carboxylate dehydrogenase uses both NAD+ and NADP+ as a cofactor, with a preference for NAD+. Both enzymes are localized in the mitochondria [PMID 12223682].
